Organism: Pantherophis guttatus. Proteins placed by automatic annotation (unreviewed entries).

Member: palmitoyl-CoA hydrolase (EC 3.1.2.2). Genes: ACOT11 (A0A6P9BJL5)
  hexadecanoyl-CoA + H2O = hexadecanoate + CoA + H(+) [RHEA:16645]
  tetradecanoyl-CoA + H2O = tetradecanoate + CoA + H(+) [RHEA:40119]
  dodecanoyl-CoA + H2O = dodecanoate + CoA + H(+) [RHEA:30135]
  butanoyl-CoA + H2O = butanoate + CoA + H(+) [RHEA:40111]
Other members. Genes: LOC117663561 (A0A6P9BHX2)

Pathway: fatty acid metabolism (lipid metabolism) in Pantherophis guttatus.
